Amino sugar and nucleotide sugar metabolism in Kluyveromyces marxianus
Subsystem of ecModel (Yeast-Species-GEMs, ec_Kluyveromyces_marxianus_GEM), a genome-scale metabolic model of Kluyveromyces marxianus. It holds 33 reactions and 21 genes.

- ATP + D-galactose => ADP + alpha-D-galactose 1-phosphate + H+ in the cytoplasm. galactokinase (EC 2.7.1.6), encoded by GAL1 [W0T7N1_KLUMD].
- alpha-D-galactose 1-phosphate + H+ + UTP + 2.8144e-07 prot_W0T9M7 => diphosphate + UDP-D-galactose in the cytoplasm. galactose-1-phosphate uridylyltransferase (No1), encoded by GAL7 [W0T9M7_KLUMD].
- UDP-D-galactose => UDP-D-glucose in the cytoplasm. UDPglucose 4-epimerase (reversible) (EC 5.1.3.2, 5.1.3.3), encoded by GAL10 [W0T5V9_KLUMD].
- UDP-D-glucose => UDP-D-galactose in the cytoplasm. UDPglucose 4-epimerase (EC 5.1.3.2, 5.1.3.3), encoded by GAL10 [W0T5V9_KLUMD].
- D-glucose 1-phosphate + UDP-D-galactose + 2.8144e-07 prot_W0T9M7 => alpha-D-galactose 1-phosphate + UDP-D-glucose in the cytoplasm. UDPglucose--hexose-1-phosphate uridylyltransferase (reversible) (No1), encoded by GAL7 [W0T9M7_KLUMD].
- alpha-D-galactose 1-phosphate + UDP-D-glucose + 2.8144e-07 prot_W0T9M7 => D-glucose 1-phosphate + UDP-D-galactose in the cytoplasm. UDPglucose--hexose-1-phosphate uridylyltransferase (No1), encoded by GAL7 [W0T9M7_KLUMD].
- D-glucose 1-phosphate => D-glucose 6-phosphate in the cytoplasm. phosphoglucomutase (reversible) (EC 5.4.2.2), encoded by PGM2 [YMR105C] or PGM1 [W0TBD3_KLUMD].
- D-glucose 6-phosphate => D-glucose 1-phosphate in the cytoplasm. phosphoglucomutase (EC 5.4.2.2), encoded by PGM2 [YMR105C] or PGM1 [W0TBD3_KLUMD].
- D-glucose 1-phosphate + H+ + UTP + 2.9728e-06 prot_W0TEV0 => diphosphate + UDP-D-glucose in the cytoplasm. UTP-glucose-1-phosphate uridylyltransferase (No1), encoded by UGP1 [W0TEV0_KLUMD].
- diphosphate + UDP-D-glucose + 4.3745e-05 prot_W0TEV0 => D-glucose 1-phosphate + H+ + UTP in the cytoplasm. UTP-glucose-1-phosphate uridylyltransferase (reversible) (No1), encoded by UGP1 [W0TEV0_KLUMD].
- H+ + N-acetyl-alpha-D-glucosamine 1-phosphate + UTP => diphosphate + UDP-N-acetyl-alpha-D-glucosamine in the cytoplasm. UDP-N-acetylglucosamine diphosphorylase (EC 2.7.7.23), encoded by QRI1 [W0T8F2_KLUMD].
- UDP-N-acetyl-alpha-D-glucosamine => chitin + H+ + UDP in the cytoplasm. chitin synthase (EC 2.4.1.16), encoded by CHS3 [W0T5D7_KLUMD] or CHS2 [YBR038W] or CHS1 [W0TBP1_KLUMD].
- chitin [cytoplasm] + H2O [cytoplasm] => acetate [cytoplasm] + chitosan [cell envelope] + H+ [cytoplasm]. chitin deacetylase (EC 3.5.1.41), encoded by CDA1 [YLR307W] or CDA2 [W0T979_KLUMD].
- diphosphate + UDP-N-acetyl-alpha-D-glucosamine => H+ + N-acetyl-alpha-D-glucosamine 1-phosphate + UTP in the cytoplasm. UDP-N-acetylglucosamine diphosphorylase (reversible) (EC 2.7.7.23), encoded by QRI1 [W0T8F2_KLUMD].
- N-acetyl-alpha-D-glucosamine 1-phosphate + 9.4482e-05 prot_W0TFE1 => N-acetyl-D-glucosamine 6-phosphate in the cytoplasm. phosphoacetylglucosamine mutase (reversible) (No1), encoded by PCM1 [W0TFE1_KLUMD].
- N-acetyl-D-glucosamine 6-phosphate + 9.4482e-05 prot_W0TFE1 => N-acetyl-alpha-D-glucosamine 1-phosphate in the cytoplasm. phosphoacetylglucosamine mutase (No1), encoded by PCM1 [W0TFE1_KLUMD].
- coenzyme A + H+ + N-acetyl-D-glucosamine 6-phosphate + 7.3099e-06 prot_W0T8T2 => acetyl-CoA + alpha-D-glucosamine 6-phosphate in the cytoplasm. N-acetylglucosamine-6-phosphate synthase (reversible) (No1), encoded by GNA1 [W0T8T2_KLUMD].
- acetyl-CoA + alpha-D-glucosamine 6-phosphate + 7.3099e-06 prot_W0T8T2 => coenzyme A + H+ + N-acetyl-D-glucosamine 6-phosphate in the cytoplasm. N-acetylglucosamine-6-phosphate synthase (No1), encoded by GNA1 [W0T8T2_KLUMD].
- alpha-D-glucosamine 6-phosphate + 9.4482e-05 prot_W0TFE1 => alpha-D-glucosamine 1-phosphate in the cytoplasm. phosphoglucosamine mutase (reversible) (No1), encoded by PCM1 [W0TFE1_KLUMD].
- alpha-D-glucosamine 1-phosphate + 9.4482e-05 prot_W0TFE1 => alpha-D-glucosamine 6-phosphate in the cytoplasm. phosphoglucosamine mutase (No1), encoded by PCM1 [W0TFE1_KLUMD].
- D-glucose 6-phosphate + 2.7778e-07 prot_W0T4R5 => D-fructose 6-phosphate in the cytoplasm. glucose-6-phosphate isomerase (No1), encoded by PGI1 [W0T4R5_KLUMD].
- D-fructose 6-phosphate + L-glutamine => alpha-D-glucosamine 6-phosphate + L-glutamate in the cytoplasm. glutamine-fructose-6-phosphate transaminase (EC 2.6.1.16), encoded by GFA1 [W0T6B9_KLUMD].
- D-fructose 6-phosphate + 4.2735e-07 prot_W0T4R5 => D-glucose 6-phosphate in the cytoplasm. glucose-6-phosphate isomerase (reversible) (No1), encoded by PGI1 [W0T4R5_KLUMD].
- D-fructose 6-phosphate + 1.9701e-06 prot_W0TDA2 => D-mannose 6-phosphate in the cytoplasm. mannose-6-phosphate isomerase (reversible) (No1), encoded by PMI40 [W0TDA2_KLUMD].
- D-mannose 6-phosphate + 1.3889e-05 prot_W0TDA2 => D-fructose 6-phosphate in the cytoplasm. mannose-6-phosphate isomerase (No1), encoded by PMI40 [W0TDA2_KLUMD].
- D-mannose 6-phosphate + 2.775e-05 prot_W0TE22 => D-mannose 1-phosphate in the cytoplasm. phosphomannomutase (reversible) (No1), encoded by SEC53 [W0TE22_KLUMD].
- D-mannose 1-phosphate + GTP + H+ => diphosphate + GDP-alpha-D-mannose in the cytoplasm. mannose-1-phosphate guanylyltransferase (EC 2.7.7.13), encoded by PSA1 [W0TF02_KLUMD].
- D-mannose 1-phosphate + 6.3131e-05 prot_W0TE22 => D-mannose 6-phosphate in the cytoplasm. phosphomannomutase (No1), encoded by SEC53 [W0TE22_KLUMD].
- ATP + D-fructose + 4.9781e-06 prot_W0TF55 => ADP + D-fructose 6-phosphate + H+ in the cytoplasm. hexokinase (D-fructose:ATP) (No1), encoded by HXK2 [W0TF55_KLUMD].
- ATP + D-glucose + 4.9781e-06 prot_W0TF55 => ADP + D-glucose 6-phosphate + H+ in the cytoplasm. hexokinase (D-glucose:ATP) (No1), no gene assigned.
- ATP + D-mannose + 4.9781e-06 prot_W0TF55 => ADP + D-mannose 6-phosphate + H+ in the cytoplasm. hexokinase (D-mannose:ATP) (No1), encoded by HXK2 [W0TF55_KLUMD].
- alpha-D-ribose 1-phosphate(2-) => ribose-5-phosphate in the cytoplasm. phosphopentomutase (EC 5.4.2.2, 5.4.2.7), encoded by PGM1 [W0TBD3_KLUMD] or PGM2 [YMR105C] or PRM15 [W0TFF9_KLUMD].
- ribose-5-phosphate => alpha-D-ribose 1-phosphate(2-) in the cytoplasm. phosphopentomutase (reversible) (EC 5.4.2.2, 5.4.2.7), encoded by PGM1 [W0TBD3_KLUMD] or PGM2 [YMR105C] or PRM15 [W0TFF9_KLUMD].